Isopentenyl diphosphate biosynthesis via DXP pathway in Spirosoma radiotolerans

Class: Isoprenoid biosynthesis. Proteins placed by automatic annotation (unreviewed entries).

Sub-pathway: isopentenyl diphosphate from 1-deoxy-D-xylulose 5-phosphate
Step 1 of 6: 1-deoxy-D-xylulose-5-phosphate reductoisomerase (EC 1.1.1.267). Genes: dxr (SD10_23320, A0A0E3ZYD7)
  2-C-methyl-D-erythritol 4-phosphate + NADP(+) = 1-deoxy-D-xylulose 5-phosphate + NADPH + H(+) [RHEA:13717]
Step 2 of 6: 2-C-methyl-D-erythritol 4-phosphate cytidylyltransferase (EC 2.7.7.60). Genes: ispD (SD10_07225, A0A0E3ZT55)
  2-C-methyl-D-erythritol 4-phosphate + CTP + H(+) = 4-CDP-2-C-methyl-D-erythritol + diphosphate [RHEA:13429]
Step 3 of 6: 4-(cytidine 5'-diphospho)-2-C-methyl-D-erythritol kinase (EC 2.7.1.148). Genes: ispE (SD10_00470, A0A0E3ZSN7)
  4-CDP-2-C-methyl-D-erythritol + ATP = 4-CDP-2-C-methyl-D-erythritol 2-phosphate + ADP + H(+) [RHEA:18437]
Step 4 of 6: 2-C-methyl-D-erythritol 2,4-cyclodiphosphate synthase (EC 4.6.1.12). Genes: ispF (SD10_03660, A0A0E3V616)
  4-CDP-2-C-methyl-D-erythritol 2-phosphate = 2-C-methyl-D-erythritol 2,4-cyclic diphosphate + CMP [RHEA:23864]
Step 5 of 6: (E)-4-hydroxy-3-methylbut-2-enyl-diphosphate synthase (flavodoxin) (EC 1.17.7.3); (E)-4-hydroxy-3-methylbut-2-enyl-diphosphate synthase (ferredoxin) (EC 1.17.7.1). Genes: ispG (SD10_16335, A0A0E3V7W7)
  (2E)-4-hydroxy-3-methylbut-2-enyl diphosphate + oxidized [flavodoxin] + H2O + 2 H(+) = 2-C-methyl-D-erythritol 2,4-cyclic diphosphate + reduced [flavodoxin] [RHEA:43604]
  (2E)-4-hydroxy-3-methylbut-2-enyl diphosphate + 2 oxidized [2Fe-2S]-[ferredoxin] + H2O = 2-C-methyl-D-erythritol 2,4-cyclic diphosphate + 2 reduced [2Fe-2S]-[ferredoxin] + H(+) [RHEA:26119]
